# Cobalamin transport and metabolism - Pandoraea vervacti
KEGG pathway pve04980
Organism: Pandoraea vervacti (Prokaryotes > Bacteria > Betaproteobacteria > Pandoraea)
Derived from the reference map by orthology, which does not show that the pathway is active here.
Class: Organismal Systems > Digestive system

## Interactions and regulation (reference wiring, genes placed by orthology)
UC34_19785 [MMAB] activates Cob(II)alamin by binding.

## Genes
UC34_19785: ATP:cob(I)alamin adenosyltransferase [K00798; EC 2.5.1.17]
UC34_02305: 5-methyltetrahydrofolate--homocysteine methyltransferase [K00548; EC 2.1.1.13]
